A KEGG organism pathway
Organism: Buchananella felis (Prokaryotes > Bacteria > Actinomycetota > Buchananella)
Projected from a reference pathway through KEGG orthologs, so not all of it need apply to this organism.
Only part of this genome's gene assignments is listed here.

Reactions
  L-Glutamate => L-Glutamyl 5-phosphate. ATP + L-Glutamate <=> ADP + L-Glutamyl 5-phosphate (R00239, EC 2.7.2.11). Catalysed by glutamate 5-kinase: proB (ABYF36_07740).

This pathway is Carbapenem biosynthesis - Buchananella felis.
KEGG pathway bfy00332
Class: Metabolism > Biosynthesis of other secondary metabolites
